Glycolysis in Romboutsia maritimum

Class: Carbohydrate degradation. Proteins placed by automatic annotation (unreviewed entries).

Sub-pathway: D-glyceraldehyde 3-phosphate and glycerone phosphate from D-glucose
Step 2 of 4: glucose-6-phosphate isomerase (EC 5.3.1.9). Genes: pgi (CHF27_003500, A0A371IVB9)
  alpha-D-glucose 6-phosphate = beta-D-fructose 6-phosphate [RHEA:11816]
Step 3 of 4: 6-phosphofructokinase (EC 2.7.1.11). Genes: pfkA (CHF27_010050, A0A371IRJ3)
  beta-D-fructose 6-phosphate + ATP = beta-D-fructose 1,6-bisphosphate + ADP + H(+) [RHEA:16109]

Sub-pathway: D-glyceraldehyde 3-phosphate from glycerone phosphate
Step 1 of 1: triose-phosphate isomerase (EC 5.3.1.1). Genes: tpiA (CHF27_003270, A0A371IV94)
  D-glyceraldehyde 3-phosphate = dihydroxyacetone phosphate [RHEA:18585]

Sub-pathway: pyruvate from D-glyceraldehyde 3-phosphate
Step 2 of 5: phosphoglycerate kinase (EC 2.7.2.3). Genes: pgk (CHF27_003275, A0A371IV74)
  (2R)-3-phosphoglycerate + ATP = (2R)-3-phospho-glyceroyl phosphate + ADP [RHEA:14801]
Step 3 of 5: phosphoglycerate mutase (2,3-diphosphoglycerate-dependent) (EC 5.4.2.11); phosphoglycerate mutase (2,3-diphosphoglycerate-independent) (EC 5.4.2.12). Genes: gpmI (CHF27_003265, A0A371IV83)
  (2R)-2-phosphoglycerate = (2R)-3-phosphoglycerate [RHEA:15901]
Step 4 of 5: phosphopyruvate hydratase (EC 4.2.1.11). Genes: eno (CHF27_003260, A0A371IV80)
  (2R)-2-phosphoglycerate = phosphoenolpyruvate + H2O [RHEA:10164]
Step 5 of 5: pyruvate kinase (EC 2.7.1.40). Genes: pyk (CHF27_010055, A0A371IRI4)
  pyruvate + ATP = phosphoenolpyruvate + ADP + H(+) [RHEA:18157]
